MapMan bin: Cytoskeleton organisation > microfilament network > myosin microfilament-based motor protein activities > class XI myosin
Species: Tarenaya hassleriana
Database: MapMan bin assignment (PLAZA 5.0)
Identifier: 20.2.4.1
Parent bin: Cytoskeleton organisation > microfilament network > myosin microfilament-based motor protein activities

Genes assigned to this bin (11):
- THA.LOC104800944
- THA.LOC104801057
- THA.LOC104801116
- THA.LOC104802247
- THA.LOC104803707
- THA.LOC104804032
- THA.LOC104808026
- THA.LOC104811004
- THA.LOC104812230
- THA.LOC104814540
- THA.LOC104823748
